Pathway: Benzoate degradation - Caldichromatium japonicum
KEGG pathway cjap00362
Organism: Caldichromatium japonicum (Prokaryotes > Bacteria > other Gammaproteobacteria > Caldichromatium)
The steps and any description are KEGG's general ones. This genome's genes are matched to them by orthology.
Class: Metabolism > Xenobiotics biodegradation and metabolism

Reactions:
4-Hydroxy-2-oxopentanoate => Acetaldehyde + Pyruvate. Acetaldehyde + Pyruvate <=> 4-Hydroxy-2-oxopentanoate (R00750, EC 4.1.3.39). Catalysed by 4-hydroxy 2-oxovalerate aldolase: GWK36_11205.
Acetoacetyl-CoA => Acetyl-CoA. 2 Acetyl-CoA <=> CoA + Acetoacetyl-CoA (R00238, EC 2.3.1.9). Catalysed by acetyl-CoA C-acetyltransferase: GWK36_02405.
